Fatty acid activation in Nisaea denitrificans DSM 18348
Subsystem of EMBL GEMs Nisaea denitrificans DSM 18348, a genome-scale metabolic model of Nisaea denitrificans DSM 18348. It holds 3 reactions and 4 genes.
The model file names no subsystems; reactions are grouped by the subsystem or pathway that their identifiers have in BiGG, VMH, KEGG or MetaCyc, so a group may be only a fragment of its pathway.

- ATP + CoA + Hexadecanoate (n-C16:0) -> AMP + Palmitoyl-CoA (n-C16:0CoA) + Diphosphate in the cytosol. Fatty acid  CoA ligase  hexadecanoate (EC 6.2.1.3), encoded by WP_028465106.1 or WP_028465542.1 or WP_028467388.1 or WP_051284322.1.
- ATP + CoA + Hexadecenoate (n-C16:1) -> AMP + Hexadecenoyl-CoA (n-C16:1CoA) + Diphosphate in the cytosol. Fatty acid  CoA ligase  hexadecenoate, encoded by WP_028465106.1 or WP_028465542.1 or WP_051284322.1.
- ATP + CoA + Octadecenoate (n-C18:1) -> AMP + Octadecenoyl-CoA (n-C18:1CoA) + Diphosphate in the cytosol. Fatty acid  CoA ligase  octadecenoate, encoded by WP_028465106.1 or WP_028465542.1 or WP_051284322.1.